Organism: Xenopus tropicalis

Inferred computationally, by protein orthology, from the curated human pathway; names of forms and residue numbers follow that pathway's proteins.

Steps, following the curated links (steps without a link are placed after those that make their inputs):

Reaction 1: CCND1 binds RUNX3 and displaces EP300
Inputs: CCND1 + Ac-K94,K171-RUNX3:CBFB:EP300:BRD2
Outputs: EP300 + Ac-K94,K171-RUNX3:CBFB:BRD2:CCND1
Compartment: nucleoplasm
Where:
  Ac-K94,K171-RUNX3:CBFB:EP300:BRD2 = complex of Ac-K94,K171-RUNX3:CBFB:EP300, BRD2 homodimer
  Ac-K94,K171-RUNX3:CBFB:EP300 = complex of Ac-K94,K171-RUNX3:CBFB, EP300
  Ac-K94,K171-RUNX3:CBFB = complex of CBFB, Ac-K94,K171-RUNX3 (runx3)
  Ac-K94,K171-RUNX3 (runx3): with N6-acetyl-L-lysine at 94, N6-acetyl-L-lysine at 171
  BRD2 homodimer = complex of 2 Ghost homologue of BRD2
  Ac-K94,K171-RUNX3:CBFB:BRD2:CCND1 = complex of BRD2 homodimer, Ac-K94,K171-RUNX3:CBFB, CCND1
References, PMID: 24229708

Reaction 2: RUNX3 binds EP300
Inputs: RUNX3:CBFB + EP300
Outputs: RUNX3:CBFB:EP300
Compartment: nucleoplasm
Where:
  RUNX3:CBFB = complex of RUNX3, CBFB
  RUNX3:CBFB:EP300 = complex of RUNX3:CBFB, EP300
References, PMID: 24229708, 15138260
Follows, from another pathway: CBFB binds RUNX3
Leads to: step 3

Reaction 3: EP300 acetylates RUNX3
Inputs: RUNX3:CBFB:EP300 + 2 Ac-CoA
Outputs: Ac-K94,K171-RUNX3:CBFB:EP300 + 2 CoA
Compartment: nucleoplasm
Catalysed by: RUNX3:CBFB:EP300, protein-lysine-acetyltransferase activity (EC 2.3.1.48)
Activators (+): Dimeric TGFB1 [extracellular region]
Where:
  Ac-CoA = acetyl-CoA(4-)
  CoA = coenzyme A(4-)
  Dimeric TGFB1 = complex of 2 TGFB1
References, PMID: 24229708, 15138260

Participating genes (5): cbfb, ccnd1, ep300, runx3, tgfb1

These steps make up the pathway: RUNX3 regulates p14-ARF
Reactome R-XTR-8951936

Part of: Transcriptional regulation by RUNX3

References, PMID: 24229708